# Progesterone-mediated oocyte maturation - Athene cunicularia (burrowing owl)
KEGG pathway acun04914
Organism: Athene cunicularia (burrowing owl) (Eukaryotes > Animals > Birds > Strigiformes)
The steps and any description are KEGG's general ones. This genome's genes are matched to them by orthology.
Only part of this genome's gene assignments is listed here.
Class: Organismal Systems > Endocrine system

Interactions and regulation (reference wiring, genes placed by orthology):
  Key: -> activation, -| inhibition, => induced expression, =| repressed expression, --- binding, -+- dissociation, ..> indirect effect, -/- lost interaction, ... state change.
  SPDYA -> CDK1
  Progesterone -> PGR
  PGR -> PIK3CA group (PIK3CA, PIK3CB, PIK3CD, PIK3R2, PIK3R1, 113483193 [PIK3R1_2_3]); MAPK10 group (MAPK10, MAPK8, MAPK9, MAPK12, MAPK11, 113488967 [P38], 113488974 [P38])
  GNAI3/GNAI1 -| ADCY1 group (ADCY1, ADCY2, ADCY3, ADCY5, ADCY7, ADCY8, ADCY9)
  ADCY1 group is linked to PRKACB via 3',5'-Cyclic AMP
  AURKA -> CPEB2 group (CPEB2, CPEB3, CPEB1, CPEB4) (phosphorylation)
  HSP90AB1/HSP90AA1 -> MOS
  MOS -> MAP2K1 (phosphorylation)
  MAP2K1 -> MAPK1 (phosphorylation)
  MAPK1 -> RPS6KA3 group (RPS6KA3, RPS6KA2, RPS6KA6, RPS6KA1) (phosphorylation)
  RPS6KA3 group -> BUB1 (phosphorylation)
  BUB1 ..> MAD1L1/MAD2L1/MAD2L2
  MAD1L1/MAD2L1/MAD2L2 -| FZR1
  FZR1 ..> ANAPC1 group (ANAPC1, ANAPC2, CDC27, ANAPC4, ANAPC5, CDC16, ANAPC7, CDC23, ANAPC10, ANAPC13, ANAPC16)
  PLK1 -> CDC25A (phosphorylation)
  CDC25A -> CDK1 (dephosphorylation)
  113481160 [INS] -> IGF1R
  IGF1R ..> PIK3CA group; KRAS
  PIK3CA group is linked to AKT3/AKT1/AKT2 via Phosphatidylinositol-3,4,5-trisphosphate/1-Phosphatidyl-1D-myo-inositol 3,4-bisphosphate
  AKT3/AKT1/AKT2 -> PDE3B (phosphorylation)
  KRAS -> BRAF/RAF1
  IGF1 -> IGF1R
  CCNB1 --- CDK1

Genes:
  PIK3CA (113483286): phosphatidylinositol 4,5-bisphosphate 3-kinase catalytic subunit alpha isoform [K00922; EC 2.7.1.153]
  PIK3CB (113483483): phosphatidylinositol 4,5-bisphosphate 3-kinase catalytic subunit beta isoform [K00922; EC 2.7.1.153]
  PIK3CD (113487938): phosphatidylinositol 4,5-bisphosphate 3-kinase catalytic subunit delta isoform isoform X1 [K00922; EC 2.7.1.153]
  CDK1 (113481880): cyclin-dependent kinase 1 [K02087; EC 2.7.11.22, 2.7.11.23]
  BUB1 (113477971): mitotic checkpoint serine\/threonine-protein kinase BUB1 [K02178; EC 2.7.11.1]
  MAD2L1 (113479795): mitotic spindle assembly checkpoint protein MAD2 [K02537]
  CPEB2 (113479183): cytoplasmic polyadenylation element-binding protein [K02602]
  CPEB3 (113481501): cytoplasmic polyadenylation element-binding protein [K02602]
  CPEB1 (113484174): cytoplasmic polyadenylation element-binding protein [K02602]
  CPEB4 (113485057): cytoplasmic polyadenylation element-binding protein [K02602]
  113483193: phosphatidylinositol 3-kinase regulatory subunit gamma isoform X1 [K02649]
  PIK3R2 (113489298): phosphatidylinositol 3-kinase regulatory subunit beta [K02649]
  PIK3R1 (113489600): phosphatidylinositol 3-kinase regulatory subunit alpha isoform X1 [K02649]
  ANAPC1 (113477972): anaphase-promoting complex subunit 1 [K03348]
  ANAPC2 (113486349): anaphase-promoting complex subunit 2 [K03349]
  CDC27 (113489100): anaphase-promoting complex subunit 3 [K03350]
  ANAPC4 (113479195): anaphase-promoting complex subunit 4 [K03351]
  ANAPC5 (113486071): anaphase-promoting complex subunit 5 [K03352]
  CDC16 (113482565): anaphase-promoting complex subunit 6 [K03353]
  ANAPC7 (113486276): anaphase-promoting complex subunit 7 [K03354]
  CDC23 (113485350): anaphase-promoting complex subunit 8 [K03355]
  ANAPC10 (113490492): anaphase-promoting complex subunit 10 [K03357]
  FZR1 (113489503): cell division cycle 20-like protein 1, cofactor of APC complex [K03364]
  HSP90AB1 (113477670): heat shock protein HSP 90-beta [K04079]
  HSP90AA1 (113480494): heat shock protein HSP 90-alpha [K04079]
  PRKACB (113482753): cAMP-dependent protein kinase catalytic subunit beta isoform X1 [K04345; EC 2.7.11.11]
  BRAF (113475894): serine/threonine-protein kinase B-raf isoform X1 [K04365; EC 2.7.11.1]
  RAF1 (113484728): RAF proto-oncogene serine/threonine-protein kinase isoform X1 [K04366; EC 2.7.11.1]
  MOS (113476970): proto-oncogene serine/threonine-protein kinase mos [K04367; EC 2.7.11.1]
  MAP2K1 (113484193): dual specificity mitogen-activated protein kinase kinase 1 [K04368; EC 2.7.12.2]
  MAPK1 (113486052): mitogen-activated protein kinase 1 [K04371; EC 2.7.11.24]
  RPS6KA3 (113478090): ribosomal protein S6 kinase alpha-3 isoform X1 [K04373; EC 2.7.11.1]
  RPS6KA2 (113478913): ribosomal protein S6 kinase alpha-2 isoform X1 [K04373; EC 2.7.11.1]
  RPS6KA6 (113479957): ribosomal protein S6 kinase alpha-6 isoform X1 [K04373; EC 2.7.11.1]
  RPS6KA1 (113488390): ribosomal protein S6 kinase alpha-1 isoform X1 [K04373; EC 2.7.11.1]
  MAPK10 (113479790): mitogen-activated protein kinase 10 isoform X1 [K04440; EC 2.7.11.24]
  MAPK8 (113481395): mitogen-activated protein kinase 8 isoform X1 [K04440; EC 2.7.11.24]
  MAPK9 (113485089): mitogen-activated protein kinase 9 isoform X1 [K04440; EC 2.7.11.24]
  113488967: mitogen-activated protein kinase 14 isoform X1 [K04441; EC 2.7.11.24]
  113488974: mitogen-activated protein kinase 13-like [K04441; EC 2.7.11.24]
  MAPK12 (113491236): mitogen-activated protein kinase 12 [K04441; EC 2.7.11.24]
  MAPK11 (113491286): mitogen-activated protein kinase 11 [K04441; EC 2.7.11.24]
  AKT3 (113477826): RAC-gamma serine/threonine-protein kinase isoform X1 [K04456; EC 2.7.11.1]
  AKT1 (113480539): RAC-alpha serine/threonine-protein kinase [K04456; EC 2.7.11.1]
  AKT2 (113490822): RAC-beta serine/threonine-protein kinase [K04456; EC 2.7.11.1]
  113481160: insulin isoform X1 [K04526]
  GNAI3 (113490430): guanine nucleotide-binding protein G(k) subunit alpha [K04630]
  GNAI1 (113491350): guanine nucleotide-binding protein G(i) subunit alpha-1 [K04630]
  IGF1R (113483985): insulin-like growth factor 1 receptor [K05087; EC 2.7.10.1]
  IGF1 (113491340): insulin-like growth factor I [K05459]
  CCNB1 (113489650): LOW QUALITY PROTEIN: G2/mitotic-specific cyclin-B1 [K05868]
  CCNA2 (113479643): cyclin-A2 [K06627]
  CCNA1 (113487595): cyclin-A1 [K06627]
  PLK1 (113485917): serine/threonine-protein kinase PLK1 [K06631; EC 2.7.11.21]
  CDC25A (113476811): M-phase inducer phosphatase 1 [K06645; EC 3.1.3.48]
  MAD1L1 (113485781): mitotic spindle assembly checkpoint protein MAD1 [K06679]
  KRAS (113491163): GTPase KRas isoform X1 [K07827]
  ADCY1 (113477314): adenylate cyclase type 1 [K08041; EC 4.6.1.1]
  ADCY2 (113476067): adenylate cyclase type 2 [K08042; EC 4.6.1.1]
  ADCY3 (113478856): adenylate cyclase type 3 [K08043; EC 4.6.1.1]
  ADCY5 (113482358): adenylate cyclase 5 [K08045; EC 4.6.1.1]
  ADCY7 (113484440): adenylate cyclase type 7 isoform X1 [K08047; EC 4.6.1.1]
  ADCY8 (113476386): adenylate cyclase type 8 [K08048; EC 4.6.1.1]
  ADCY9 (113485514): adenylate cyclase type 9 isoform X1 [K08049; EC 4.6.1.1]
  PGR (113479496): progesterone receptor [K08556]
  SPDYA (113477966): speedy [K08694]
  STK10 (113485415): serine\/threonine-protein kinase 10 [K08837; EC 2.7.11.1]
  AURKA (113487484): aurora kinase A [K11481; EC 2.7.11.1]
  ANAPC13 (113483705): anaphase-promoting complex subunit 13 [K12456]
  PDE3B (113480962): cGMP-inhibited 3',5'-cyclic phosphodiesterase B [K13296; EC 3.1.4.17]
  MAD2L2 (113487853): mitotic spindle assembly checkpoint protein MAD2B [K13728]
  CCNB2 (113484014): G2/mitotic-specific cyclin-B2 [K21770]
  CCNB3 (113480066): G2/mitotic-specific cyclin-B3 [K21771]
  ANAPC16 (113481927): anaphase-promoting complex subunit 16 [K25229]
